Organism: Actinocatenispora sera. Proteins placed by automatic annotation (unreviewed entries).

Sub-pathway: L-serine from 3-phospho-D-glycerate
Step 1 of 3: phosphoglycerate dehydrogenase (EC 1.1.1.95); 2-oxoglutarate reductase (EC 1.1.1.399). Genes: serA (Asera_41630, A0A810L581)
  (2R)-3-phosphoglycerate + NAD(+) = 3-phosphooxypyruvate + NADH + H(+) [RHEA:12641]
  (R)-2-hydroxyglutarate + NAD(+) = 2-oxoglutarate + NADH + H(+) [RHEA:49612]
Step 2 of 3: phosphoserine transaminase (EC 2.6.1.52). Genes: serC (Asera_03720, A0A810KTG5)
  O-phospho-L-serine + 2-oxoglutarate = 3-phosphooxypyruvate + L-glutamate [RHEA:14329]
  4-(phosphooxy)-L-threonine + 2-oxoglutarate = (R)-3-hydroxy-2-oxo-4-phosphooxybutanoate + L-glutamate [RHEA:16573]

Pathway: L-serine biosynthesis (amino-acid biosynthesis) in Actinocatenispora sera.
